MapMan bin: Coenzyme metabolism > chlorophyll metabolism > chlorophyll catabolism > PAO-phyllobilin pathway > pheophorbide a oxygenase (PAO)
Species: Aquilegia oxysepala
Database: MapMan bin assignment (PLAZA 5.0)
Identifier: 7.13.2.5.3
Parent bin: Coenzyme metabolism > chlorophyll metabolism > chlorophyll catabolism > PAO-phyllobilin pathway

Genes assigned to this bin (1):
- Aqoxy2G01627
